Fatty acid beta-oxidation in Sphaerotilus montanus

Class: Lipid metabolism. Proteins placed by automatic annotation (unreviewed entries).

Member: 3-hydroxyacyl-CoA dehydrogenase (EC 1.1.1.35). Genes: BDD16_002258 (A0A7Y9R1K1), BDD16_004004 (A0A7Y9R3S6), BDD16_004071 (A0A7Y9ULT1)
  a (3S)-3-hydroxyacyl-CoA + NAD(+) = a 3-oxoacyl-CoA + NADH + H(+) [RHEA:22432]
